Photosystem I in Pacificitalea manganoxidans DY25

Genome GCF_002504165.1 (Alphaproteobacteria); 1 of 17 orthologous groups present.

- Ycf37, Photosystem I assembly protein Ycf37, contains TPR repeats (COG5714): CBW24_RS04480 (WP_232530109.1, 203 aa)
Not found in this genome: PsaA (COG5701), PsaB (COG5702), PsaC (COG5703), PsaD (COG5704), PsaE (COG5705), PsaF (COG5706), PsaI (COG5707), PsaJ (COG5708), PsaK (COG5709), PsaL (COG5710), PsaM (COG5711), Ycf4 (COG5712), Ycf3 (COG5713), Ycf33 (COG5715), LHCA5 (COG5743), PsaX (COG5745)
